Organism: Trabulsiella guamensis ATCC 49490
Category: Metabolite Pathway / Metabolic
Propagated by homology from SMP0002091

Description
Methylglyoxal, also known as pyruvaldehyde, is a cytotoxic compound derived from pyruvic acid. In E. coli, there are at least eight pathways that are responsible for the detoxification of methylglyoxal. The first reaction in this pathway is the reversible reduction of pyruvaldehyde to hydroxyacetone, along with the cofactor NADPH, catalyzed by an uncharacterized protein encoded by the yghZ gene, now known to be L-glyceraldehyde 3-phosphate reductase. Following this, hydroxyacetone is oxidized into (S)-propane-1,2-diol by the glycerol dehydrogenase enzyme, using NAD as a cofactor. Finally, (S)-propane-1,2-diol is transported into the periplasmic space.

Proteins
Lactaldehyde dehydrogenase

Genes in the diagram
GTGU_02293, GTGU_04079

Compounds and other labels in the diagram
(S)-Propane-1,2-diol; Hydrogen Ion; Hydroxyacetone; L-Threonine; NAD; NADH; NADP; NADPH; Protein; Pyruvaldehyde

Pathway: Methylglyoxal Degradation III (SMP0532579)